Organism: Gallus gallus

Inferred computationally, by protein orthology, from the curated human pathway; names of forms and residue numbers follow that pathway's proteins.

Steps:

(1) YRDC synthesizes threonylcarbamoyladenylate
Reaction: L-Thr + ATP + CO2 → L-threonylcarbamoyladenylate
Compartment: mitochondrial matrix
Catalyst: YRDC, L-threonylcarbamoyladenylate synthase activity (EC 2.7.7.87)
Where:
  L-Thr = L-threonine zwitterion
Evidence (PubMed): 29760464, 36362385

Genes (1): YRDC

Pathway: tRNA modification in the mitochondrion
Reactome R-GGA-6787450; GO: mitochondrial tRNA modification (GO:0070900)

Parent pathway: tRNA processing

Evidence (PubMed): 25780173, 21910628, 24581449, 25734984